Pathway: Tryptophan metabolism - Streptococcus mutans NN2025 (serotype c)
KEGG pathway smc00380
Organism: Streptococcus mutans NN2025 (serotype c) (Prokaryotes > Bacteria > Bacilli > Streptococcus)
Genes are placed on KEGG's reference pathway by orthology. The organism may not use every step.
Class: Metabolism > Amino acid metabolism

## Reactions
- (Indol-3-yl)acetamide => Indole-3-acetate. (Indol-3-yl)acetamide + H2O <=> Indole-3-acetate + Ammonia (R03096, EC 3.5.1.4). Catalysed by amidase: nylA (SmuNN2025_0835).
- 2-Oxoadipate => Glutaryl-CoA. 2-Oxoadipate + CoA + NAD+ <=> Glutaryl-CoA + CO2 + NADH + H+ (R01933, EC 1.2.1.-). Catalysed by dihydrolipoyl dehydrogenase: adhD (SmuNN2025_0118), pdhD (SmuNN2025_0677).

## Compounds on the reference map, across all species
Acetyl-CoA; L-Tryptophan; Anthranilate; 2-Oxoadipate; L-Kynurenine; Indolepyruvate; Acetoacetyl-CoA; Tryptamine; Indole; Glutaryl-CoA; 3-Hydroxyanthranilate; Indole-3-acetaldehyde; 5-Hydroxy-L-tryptophan; Serotonin; Crotonoyl-CoA; Indole-3-acetate; Indole-3-ethanol; N-Acetylserotonin; 7,8-Dihydroxykynurenate; (S)-3-Hydroxybutanoyl-CoA; 7,8-Dihydro-7,8-dihydroxykynurenate; 4-(2-Aminophenyl)-2,4-dioxobutanoate; Melatonin; 4-Hydroxy-2-quinolinecarboxylic acid; 2-Aminophenol; 2-Aminophenoxazin-3-one; N-Acetylisatin; 2-Aminomuconate; N-Acetylindoxyl; Xanthurenic acid; (Indol-3-yl)acetamide; L-Formylkynurenine; 2,3-Dihydroxyindole; Indole-3-acetaldehyde oxime; 3-Indoleacetonitrile; 3-Hydroxy-L-kynurenine; (Indol-3-yl)glycolaldehyde; gamma-Oxalocrotonate; 2-Formylaminobenzaldehyde; Quinolinate; 2-Aminomuconate semialdehyde; 2-Amino-3-carboxymuconate semialdehyde; 5-Hydroxyindoleacetaldehyde; 5-Hydroxyindoleacetate; 3-Hydroxykynurenamine; 4,8-Dihydroxyquinoline; 5-Hydroxykynurenamine; 4,6-Dihydroxyquinoline; Cinnavalininate; 5-(3'-Carboxy-3'-oxopropenyl)-4,6-dihydroxypicolinate; Formyl-N-acetyl-5-methoxykynurenamine; 6-Hydroxymelatonin; 3-Methylindolepyruvate; 4-(2-Amino-3-hydroxyphenyl)-2,4-dioxobutanoate; 5-Hydroxyindolepyruvate; Formyl-5-hydroxykynurenamine; 5-Hydroxy-N-formylkynurenine; 5-Hydroxykynurenine; 4-(2-Amino-5-hydroxyphenyl)-2,4-dioxobutanoate; Formylanthranilate; 5-(2'-Formylethyl)-4,6-dihydroxypicolinate; 5-(2'-Carboxyethyl)-4,6-dihydroxypicolinate; 5-(3'-Carboxy-3'-oxopropyl)-4,6-dihydroxypicolinate; Indoxyl; 5-Methoxytryptamine; 5-Methoxyindoleacetate; 6-Hydroxykynurenate; 8-Methoxykynurenate; 3-Methoxyanthranilate; 5-Hydroxyindoleacetylglycine; 3-Methyldioxyindole; 2-Formaminobenzoylacetate; Glucobrassicin; N-Methylserotonin; N-Methyltryptamine; Skatole; Picolinic acid; Indolylmethylthiohydroximate; Indolylmethyl-desulfoglucosinolate; S-(Indolylmethylthiohydroximoyl)-L-cysteine; N-Hydroxyl-tryptamine; (R)-(Indol-3-yl)lactate; 2-Oxoindole-3-acetate; Didemethylasterriquinone D

## Related pathways
- Glycolysis / Gluconeogenesis; Benzoate degradation; Phenylalanine, tyrosine and tryptophan biosynthesis; Aminobenzoate degradation; Nicotinate and nicotinamide metabolism
